Reactions with no subsystem in Blautia massiliensis (metagenomic species pangenome msp_0141) (part 3 of 3)
Subsystem of Gut microbiome atlas model msp_0141, a genome-scale metabolic model of Blautia massiliensis (metagenomic species pangenome msp_0141). It holds 498 reactions.

337. 3-oxoacyl-[acyl-carrier-protein] reductase (n-C4:0), EC 1.1.1.100
   NADPH + H+ + Acetoacetyl-ACP → NADP + (R)-3-Hydroxyacyl-[acyl-carrier protein]  (cytosol)

338. Arbutin 6-phosphate glucohydrolase, EC 3.2.1.86
   H2O + Arbutin-6P → D-glucose-6-phosphate + Quinol  (cytosol)

339. Biotin synthase, EC 2.8.1.6
   S-Adenosyl-L-methionine + S + Dethiobiotin → L-Methionine + H+ + BIOT + 5'-Deoxyadenosine  (cytosol)

340. cyclopropane fatty acid synthase (Phosphatidylglycerol, n-C16:0), EC 2.1.1.79
   2 S-Adenosyl-L-methionine + Phosphatidylglycerol dihexadec-9-enoyl → 2 S-Adenosyl-homocysteine + 2 H+ + cyclopropane phosphatidylglycerol dihexadec-9,10-cyclo-anoyl  (cytosol)

341. cyclopropane fatty acid synthase (Phosphatidylglycerol, n-C18:0), EC 2.1.1.79
   2 S-Adenosyl-L-methionine + Phosphatidylglycerol dioctadec-11-enoyl → 2 S-Adenosyl-homocysteine + 2 H+ + cyclopropane phosphatidylglycerol dioctadec-11,12-cyclo-anoyl  (cytosol)

342. diacylglycerol kinase (n-C12:0), EC 2.7.1.107
   ATP + 1,2-Diacyl-sn-glycerol didodecanoyl → ADP + 1,2-didodecanoyl-sn-glycerol 3-phosphate  (cytosol)

343. diacylglycerol kinase (n-C14:0), EC 2.7.1.107
   ATP + 1,2-Diacyl-sn-glycerol ditetradecanoyl → ADP + 1,2-ditetradecanoyl-sn-glycerol 3-phosphate  (cytosol)

344. diacylglycerol kinase (n-C14:1), EC 2.7.1.107
   ATP + 1,2-Diacyl-sn-glycerol ditetradec-7-enoyl → ADP + 1,2-ditetradec-7-enoyl-sn-glycerol 3-phosphate  (cytosol)

345. diacylglycerol kinase (n-C16:0), EC 2.7.1.107
   ATP + 1,2-Diacyl-sn-glycerol dihexadecanoyl → ADP + 1,2-dihexadecanoyl-sn-glycerol 3-phosphate  (cytosol)

346. diacylglycerol kinase (n-C16:1), EC 2.7.1.107
   ATP + 1,2-Diacyl-sn-glycerol dihexadec-9-enoyl → ADP + 1,2-dihexadec-9-enoyl-sn-glycerol 3-phosphate  (cytosol)

347. diacylglycerol kinase (n-C18:0), EC 2.7.1.107
   ATP + 1,2-Diacyl-sn-glycerol dioctadecanoyl → ADP + 1,2-dioctadecanoyl-sn-glycerol 3-phosphate  (cytosol)

348. diacylglycerol kinase (n-C18:1), EC 2.7.1.107
   ATP + 1,2-Diacyl-sn-glycerol dioctadec-11-enoyl → ADP + 1,2-dioctadec-11-enoyl-sn-glycerol 3-phosphate  (cytosol)

349. enoyl-[acyl-carrier-protein] reductase (NADH) (n-C12:1), EC 1.3.1.9
   NADH + H+ + trans-3-cis-5-dodecenoyl-[acyl-carrier protein] → NAD + cis-dodec-5-enoyl-[acyl-carrier protein]  (cytosol)

350. enoyl-[acyl-carrier-protein] reductase (NADH) (n-C14:1), EC 1.3.1.9
   NADH + H+ + trans-3-cis-7-myristoleoyl-[acyl-carrier protein] → NAD + Tetradecenoyl-ACP  (cytosol)

351. fatty-acyl-ACP hydrolase, EC 3.1.2.14
   H2O + Tetradecenoyl-ACP → H+ + ACP + tetradecenoate  (cytosol)

352. enoyl-[acyl-carrier-protein] reductase (NADH) (n-C16:1), EC 1.3.1.9
   NADH + H+ + trans-3-cis-9-palmitoleoyl-[acyl-carrier protein] → NAD + Hexadecenoyl-ACP  (cytosol)

353. fatty-acyl-ACP hydrolase, EC 3.1.2.14
   H2O + Hexadecenoyl-ACP → H+ + ACP + hexadecenoate  (cytosol)

354. enoyl-[acyl-carrier-protein] reductase (NADH) (n-C18:0), EC 1.3.1.9
   NADH + H+ + trans-octadec-2-enoyl-[acyl-carrier protein] → NAD + Octadecanoyl-ACP  (cytosol)

355. enoyl-[acyl-carrier-protein] reductase (NADH) (n-C18:1), EC 1.3.1.9
   NADH + H+ + trans-3-cis-11-vacceoyl-[acyl-carrier protein] → NAD + Octadecenoyl-ACP  (cytosol)

356. fatty-acyl-ACP hydrolase, EC 3.1.2.14
   H2O + Octadecenoyl-ACP → H+ + ACP + octadecenoate  (cytosol)

357. fatty-acid-CoA ligase (decanoate transport via vectoral Co-A coupling), EC 6.2.1.3
   ATP + CoA + H+ + Decanoate → PPi + AMP + Decanoyl-CoA  (cytosol)

358. fatty-acid-CoA ligase (hexanoate transport via vectoral Co-A coupling), EC 6.2.1.3
   ATP + CoA + H+ + Hexanoate → PPi + AMP + Hexanoyl-CoA  (cytosol)

359. fatty-acid-CoA ligase (octanoate transport via vectoral Co-A coupling), EC 6.2.1.3
   ATP + CoA + H+ + octanoate → PPi + AMP + Octanoyl-CoA  (cytosol)

360. Glycerophosphodiester phosphodiesterase (Glycerophosphoserine), EC 3.1.4.46
   H2O + Glycerophosphoserine → L-Serine + Glycerol-3-phosphate  (cytosol)

361. Lysophospholipase L1 (2-acylglycerophosphoethanolamine, n-C12:0) (periplasm), EC 3.1.1.5
   H2O + 1-Acyl-sn-glycero-3-phosphoethanolamine dodecanoyl → H+ + Glycerophosphoethanolamine + ddca  (cytosol)

362. Lysophospholipase L1 (2-acylglycerophosphoethanolamine, n-C14:0) (periplasm), EC 3.1.1.5
   H2O + 1-Acyl-sn-glycero-3-phosphoethanolamine tetradecanoyl → H+ + Glycerophosphoethanolamine + Myristic acid  (cytosol)

363. Lysophospholipase L1 (2-acylglycerophosphoethanolamine, n-C14:1) (periplasm), EC 3.1.1.5
   H2O + 1-Acyl-sn-glycero-3-phosphoethanolamine tetradec-7-enoyl → H+ + Glycerophosphoethanolamine + tetradecenoate  (cytosol)

364. Lysophospholipase L1 (2-acylglycerophosphoethanolamine, n-C16:0) (periplasm), EC 3.1.1.5
   H2O + 1-Acyl-sn-glycero-3-phosphoethanolamine hexadecanoyl → H+ + Palmitate + Glycerophosphoethanolamine  (cytosol)

365. Lysophospholipase L1 (2-acylglycerophosphoethanolamine, n-C16:1) (periplasm), EC 3.1.1.5
   H2O + 1-Acyl-sn-glycero-3-phosphoethanolamine hexadec-9-enoyl → H+ + Glycerophosphoethanolamine + hexadecenoate  (cytosol)

366. Lysophospholipase L1 (2-acylglycerophosphoethanolamine, n-C18:0) (periplasm), EC 3.1.1.5
   H2O + H+ + L-2-Lysophosphatidylethanolamine → Glycerophosphoethanolamine + ocdca  (cytosol)

367. Lysophospholipase L1 (2-acylglycerophosphoethanolamine, n-C18:1) (periplasm), EC 3.1.1.5
   H2O + L-2-Lysophosphatidylethanolamine → H+ + Glycerophosphoethanolamine + octadecenoate  (cytosol)

368. Lysophospholipase L1 (2-acylglycerophosphoglycerol, n-C12:0) (periplasm), EC 3.1.1.5
   H2O + 1-Acyl-sn-glycero-3-phosphoglycerol dodecanoyl → H+ + ddca + Glycerophosphoglycerol  (cytosol)

369. Glycerophosphodiester phosphodiesterase (Glycerophosphoglycerol), EC 3.1.4.46
   H2O + Glycerophosphoglycerol → Glycerol-3-phosphate + Glycerol  (cytosol)

370. Lysophospholipase L1 (2-acylglycerophosphoglycerol, n-C14:0) (periplasm), EC 3.1.1.5
   H2O + 1-Acyl-sn-glycero-3-phosphoglycerol tetradecanoyl → H+ + Glycerophosphoglycerol + Myristic acid  (cytosol)

371. Lysophospholipase L1 (2-acylglycerophosphoglycerol, n-C14:1) (periplasm), EC 3.1.1.5
   H2O + 1-Acyl-sn-glycero-3-phosphoglycerol tetradec-7-enoyl → H+ + Glycerophosphoglycerol + tetradecenoate  (cytosol)

372. Lysophospholipase L1 (2-acylglycerophosphoglycerol, n-C16:0) (periplasm), EC 3.1.1.5
   H2O + 1-Acyl-sn-glycero-3-phosphoglycerol hexadecanoyl → H+ + Palmitate + Glycerophosphoglycerol  (cytosol)

373. Lysophospholipase L1 (2-acylglycerophosphoglycerol, n-C16:1) (periplasm), EC 3.1.1.5
   H2O + 1-Acyl-sn-glycero-3-phosphoglycerol hexadec-9-enoyl → H+ + Glycerophosphoglycerol + hexadecenoate  (cytosol)

374. Lysophospholipase L1 (2-acylglycerophosphoglycerol, n-C18:0) (periplasm), EC 3.1.1.5
   H2O + 1-Acyl-sn-glycero-3-phosphoglycerol octadecanoyl → H+ + ocdca + Glycerophosphoglycerol  (cytosol)

375. Lysophospholipase L1 (2-acylglycerophosphoglycerol, n-C18:1) (periplasm), EC 3.1.1.5
   H2O + 1-Acyl-sn-glycero-3-phosphoglycerol octadec-11-enoyl → H+ + Glycerophosphoglycerol + octadecenoate  (cytosol)

376. Lysophospholipase L2 (2-acylglycerophosphotidate, n-C12:0), EC 3.1.1.5
   H2O + 2-dodecanoyl-sn-glycerol 3-phosphate → H+ + Glycerol-3-phosphate + ddca  (cytosol)

377. Lysophospholipase L2 (2-acylglycerophosphotidate, n-C14:0), EC 3.1.1.5
   H2O + 2-tetradecanoyl-sn-glycerol 3-phosphate → H+ + Glycerol-3-phosphate + Myristic acid  (cytosol)

378. Lysophospholipase L2 (2-acylglycerophosphotidate, n-C14:1), EC 3.1.1.5
   H2O + 2-tetradec-7-enoyl-sn-glycerol 3-phosphate → H+ + Glycerol-3-phosphate + tetradecenoate  (cytosol)

379. Lysophospholipase L2 (2-acylglycerophosphotidate, n-C16:0), EC 3.1.1.5
   H2O + 2-hexadecanoyl-sn-glycerol 3-phosphate → H+ + Glycerol-3-phosphate + Palmitate  (cytosol)

380. Lysophospholipase L2 (2-acylglycerophosphotidate, n-C16:1), EC 3.1.1.5
   H2O + 2-hexadec-9-enoyl-sn-glycerol 3-phosphate → H+ + Glycerol-3-phosphate + hexadecenoate  (cytosol)

381. Lysophospholipase L2 (2-acylglycerophosphotidate, n-C18:0), EC 3.1.1.5
   H2O + 2-octadecanoyl-sn-glycerol 3-phosphate → H+ + Glycerol-3-phosphate + ocdca  (cytosol)

382. Lysophospholipase L2 (2-acylglycerophosphotidate, n-C18:1), EC 3.1.1.5
   H2O + 2-octadec-11-enoyl-sn-glycerol 3-phosphate → H+ + Glycerol-3-phosphate + octadecenoate  (cytosol)

383. Lysophospholipase L2 (2-acylglycerophosphoethanolamine, n-C12:0), EC 3.1.1.5
   H2O + 2-Acyl-sn-glycero-3-phosphoethanolamine dodecanoyl → H+ + Glycerophosphoethanolamine + ddca  (cytosol)

384. Lysophospholipase L2 (2-acylglycerophosphoethanolamine, n-C14:0), EC 3.1.1.5
   H2O + 2-Acyl-sn-glycero-3-phosphoethanolamine tetradecanoyl → H+ + Glycerophosphoethanolamine + Myristic acid  (cytosol)

385. Lysophospholipase L2 (2-acylglycerophosphoethanolamine, n-C14:1), EC 3.1.1.5
   H2O + 2-Acyl-sn-glycero-3-phosphoethanolamine tetradec-7-enoyl → H+ + Glycerophosphoethanolamine + tetradecenoate  (cytosol)

386. Lysophospholipase L2 (2-acylglycerophosphoethanolamine, n-C16:0), EC 3.1.1.5
   H2O + 2-Acyl-sn-glycero-3-phosphoethanolamine (n-C16:0) → H+ + Palmitate + Glycerophosphoethanolamine  (cytosol)

387. Lysophospholipase L2 (2-acylglycerophosphoethanolamine, n-C16:1), EC 3.1.1.5
   H2O + 2-Acyl-sn-glycero-3-phosphoethanolamine hexadec-9-enoyl → H+ + Glycerophosphoethanolamine + hexadecenoate  (cytosol)

388. Lysophospholipase L2 (2-acylglycerophosphoethanolamine, n-C18:0), EC 3.1.1.5
   H2O + 2-Acyl-sn-glycero-3-phosphoethanolamine (n-C18:0) → H+ + Glycerophosphoethanolamine + ocdca  (cytosol)

389. Lysophospholipase L2 (2-acylglycerophosphoethanolamine, n-C18:1), EC 3.1.1.5
   H2O + 2-Acyl-sn-glycero-3-phosphoethanolamine octadec-11-enoyl → H+ + Glycerophosphoethanolamine + octadecenoate  (cytosol)

390. Lysophospholipase L2 (2-acylglycerophosphoglycerol, n-C12:0), EC 3.1.1.5
   H2O + 2-Acyl-sn-glycero-3-phosphoglycerol dodecanoyl → H+ + ddca + Glycerophosphoglycerol  (cytosol)

391. Lysophospholipase L2 (2-acylglycerophosphoglycerol, n-C14:0), EC 3.1.1.5
   H2O + 2-Acyl-sn-glycero-3-phosphoglycerol tetradecanoyl → H+ + Glycerophosphoglycerol + Myristic acid  (cytosol)

392. Lysophospholipase L2 (2-acylglycerophosphoglycerol, n-C14:1), EC 3.1.1.5
   H2O + 2-Acyl-sn-glycero-3-phosphoglycerol tetradec-7-enoyl → H+ + Glycerophosphoglycerol + tetradecenoate  (cytosol)

393. Lysophospholipase L2 (2-acylglycerophosphoglycerol, n-C16:0), EC 3.1.1.5
   H2O + 2-Acyl-sn-glycero-3-phosphoglycerol hexadecanoyl → H+ + Palmitate + Glycerophosphoglycerol  (cytosol)

394. Lysophospholipase L2 (2-acylglycerophosphoglycerol, n-C16:1), EC 3.1.1.5
   H2O + 2-Acyl-sn-glycero-3-phosphoglycerol hexadec-9-enoyl → H+ + Glycerophosphoglycerol + hexadecenoate  (cytosol)

395. Lysophospholipase L2 (2-acylglycerophosphoglycerol, n-C18:0), EC 3.1.1.5
   H2O + 2-Acyl-sn-glycero-3-phosphoglycerol octadecanoyl → H+ + ocdca + Glycerophosphoglycerol  (cytosol)

396. Lysophospholipase L2 (2-acylglycerophosphoglycerol, n-C18:1), EC 3.1.1.5
   H2O + 2-Acyl-sn-glycero-3-phosphoglycerol octadec-11-enoyl → H+ + Glycerophosphoglycerol + octadecenoate  (cytosol)

397. murein L,D-carboxypeptidase (murein5px4p) (periplasm), EC 3.4.17.13
   H2O + two disacharide linked murein units, pentapeptide crosslinked tetrapeptide (A2pm->D-ala) (middle of chain) ⇌ Ala-Ala + two disacharide linked murein units, tripeptide crosslinked tetrapeptide (A2pm->D-ala) (middle of chain)  (cytosol)

398. murein L,D-carboxypeptidase (murein5p5p) (periplasm), EC 3.4.17.13
   H2O + two linked disacharide pentapeptide murein units (uncrosslinked, middle of chain) ⇌ Ala-Ala + two linked disacharide pentapeptide and tripeptide murein units (uncrosslinked, middle of chain)  (cytosol)

399. 5'-nucleotidase (dIMP), EC 3.1.3.5
   H2O + dIMP → Phosphate + H+ + Deoxyinosine  (cytosol)

400. Nucleoside triphosphate tripolyhydrolase, EC 3.1.5.1
   H2O + GTP → H+ + Guanosine + Triphosphate  (cytosol)

401. polyphosphate kinase, EC 2.7.4.1
   ATP + Phosphate + H+ ⇌ ADP + PPi  (cytosol)

402. Sulfate adenyltransferase, EC 2.7.7.4
   H2O + ATP + GTP + Sulfate → Phosphate + PPi + GDP + APS  (cytosol)

403. UDP-N-acetyl-D-glucosamine pyrophosphohydrolase (periplasm), EC 3.6.1.45
   H2O + UDP-N-acetylglucosamine → UMP + N-Acetyl-D-glucosamine1-phosphate  (cytosol)

404. N-acetyl-D-glucosamine 1-phosphatase (periplasm), EC 3.1.3.10
   H2O + N-Acetyl-D-glucosamine1-phosphate → Phosphate + H+ + N-Acetyl-D-glucosamine  (cytosol)

405. UDPgalactose pyrophosphohydrolase, EC 3.6.1.45
   H2O + UDP-galactose → UMP + D-Galactose 1-phosphate  (cytosol)

406. UDP-D-glucuronate pyrophosphohydrolase (periplasm), EC 3.6.1.45
   H2O + UDPglucuronate → UMP + D-Glucuronate 1-phosphate  (cytosol)

407. L-sorbitol dehydrogenase (L-sorbose-producing), EC 1.1.1.14
   NADH + H+ + L-Sorbose → NAD + D-Gulitol  (cytosol)

408. 1,4-alpha-glucan branching enzyme, EC 2.4.1.18
   Amylose ⇌ Glycogen  (cytosol)

409. cpd00155 phosphorylase, EC 2.4.1.1
   Phosphate + H+ + Glycogen ⇌ Glucose-1-phosphate + glycogen(n-1)  (cytosol)

410. glycogen phosphorylase, EC 2.4.1.1
   Phosphate + H+ + branching glycogen ⇌ Glucose-1-phosphate + glycogen(n-1)branch  (cytosol)

411. glycogen synthase (ADPGlc), EC 2.4.1.21
   ADPglucose + glycogen(n-1) ⇌ ADP + Glycogen  (cytosol)

412. 1,4-alpha-glucan branching enzyme (glycogen -> bglycogen), EC 2.4.1.18
   Glycogen ⇌ branching glycogen  (cytosol)

413. glycogen synthase (UDPGlc), EC 2.4.1.11
   UDP-glucose + glycogen(n-1) ⇌ UDP + Glycogen  (cytosol)

414. glutamate-5-semialdehyde dehydrogenase, EC 1.2.1.41
   NADH + L-Glutamyl 5-phosphate ⇌ NAD + Phosphate + L-Glutamate5-semialdehyde  (cytosol)

415. fatty-acid--CoA ligase (n-C26:0), peroxisomal, EC 6.2.1.3
   ATP + CoA + H+ + hexacosanoate → PPi + AMP + Hexacosanoyl-CoA  (cytosol)

416. fatty-acid--CoA ligase (n-C24:0), peroxisomal, EC 6.2.1.3
   ATP + CoA + H+ + tetracosanoate → PPi + AMP + Lignoceroyl-CoA  (cytosol)

417. fatty-acyl-ACP hydrolase, EC 3.1.2.14
   H2O + Octadecynoyl-ACP → H+ + ACP + octadecynoate  (cytosol)

418. fatty-acid--CoA ligase (octadecynoate), EC 6.2.1.3
   ATP + CoA + H+ + octadecynoate → PPi + AMP + Octadecynoyl-CoA  (cytosol)

419. biotin synthase, EC 2.8.1.6
   S + Dethiobiotin → 2 H+ + BIOT  (cytosol)

420. 4-amino-5-hydroxymethyl-2-methylpyrimidine synthetase
   AIR → Phosphate + Glycolaldehyde + Toxopyrimidine  (cytosol)

421. cytosine 5-methyltransferase, EC 2.1.1.37
   S-Adenosyl-L-methionine + Cytosine → S-Adenosyl-homocysteine + H+ + 5-Methylcytosine  (cytosol)

422. dihydroxy-acid dehydratase (2,3-dihydroxy-3-methylpentanoate), EC 4.2.1.9
   2,3-Dihydroxy-3-methylvalerate → H2O + (R)-2-Oxo-3-methylpentanoate  (cytosol)

423. alpha-amylase, EC 3.2.1.1
   Starch ⇌ Dextrin  (cytosol)

424. alpha-N-arabinofuranosidase, EC 3.2.1.55
   2 H2O + Arabinan ⇌ 3 L-Arabinose  (cytosol)

425. Salicin 6-phosphate glucohydrolase, EC 3.2.1.86
   H2O + Salicin-6P → D-glucose-6-phosphate + Saligenin  (cytosol)

426. xylan 1,4-beta-xylosidase, EC 3.2.1.37
   H2O + 1,4-beta-D-Xylan ⇌ Xylose  (cytosol)

427. fatty-acid--CoA ligase (Iso-C16:1), EC 6.2.1.3
   ATP + CoA + Fatty acid (Iso-C16:1) → PPi + AMP + Iso-C16:1 CoA  (cytosol)

428. fatty-acid--CoA ligase (anteiso-C17:1), EC 6.2.1.3
   ATP + CoA + Fatty acid (Anteiso-C17:1) → PPi + AMP + Anteiso-C17:1 CoA  (cytosol)

429. fatty-acid--CoA ligase (Iso-C17:1), EC 6.2.1.3
   ATP + CoA + Fatty acid (Iso-C17:1) → PPi + AMP + Iso-C17:1 CoA  (cytosol)

430. dCMP deaminase (CMP), EC 3.5.4.12
   H2O + CMP + H+ → NH3 + UMP  (cytosol)

431. NAD kinase (GTP), EC 2.7.1.23
   NAD + GTP → NADP + GDP  (cytosol)

432. NAD kinase (dGTP), EC 2.7.1.23
   NAD + dGTP → NADP + dGDP  (cytosol)

433. NAD kinase (dTTP), EC 2.7.1.23
   NAD + TTP → NADP + dTDP  (cytosol)

434. cob(I)alamin adenosyltransferase, EC 2.5.1.17
   H2O + ATP + Cbl ⇌ Phosphate + PPi + Calomide  (cytosol)

435. CDP-glycerol:poly(glycerophosphate) glycerophosphotransferase, EC 2.7.8.12
   45 CDPglycerol + N-Acetyl-beta-D-mannosaminyl-1,4-N-acetyl-D- glucosaminyldiphosphoundecaprenol → 45 CMP + Prenol-45n teichoic acid  (cytosol)

436. Poly(glycerol-phosphate) alpha-glucosyltransferase, EC 2.4.1.52
   45 UDP-glucose + Prenol-45n teichoic acid → 45 UDP + Prenol-45n teichoic acid-glucose substituted  (cytosol)

437. Teichoic acid (unsubstituted) export, EC 3.6.3.40
   Prenol-45n teichoic acid + Peptidoglycan polymer (n-1 subunits) → Undecaprenylphosphate + glycerol teichoic acid (n=45), linked, unsubstituted  (cytosol)

438. Teichoic acid (D-alanine substituted) export, EC 3.6.3.40
   Prenol-45n teichoic acid-alanine substituted + Peptidoglycan polymer (n-1 subunits) → Undecaprenylphosphate + glycerol teichoic acid (n=45), linked, D-ala substituted  (cytosol)

439. isoheptadecanoyl-phosphatidylserine decarboxylase, EC 4.1.1.65
   CO2 + Diisoheptadecanoylphosphatidylethanolamine → 2 H+ + Diisoheptadecanoylphosphatidylserine  (cytosol)

440. anteisoheptadecanoyl-phosphatidylserine decarboxylase, EC 4.1.1.65
   CO2 + Dianteisoheptadecanoylphosphatidylethanolamine → 2 H+ + Dianteisoheptadecanoylphosphatidylserine  (cytosol)

441. isotetradecanoyl-phosphatidylserine decarboxylase, EC 4.1.1.65
   CO2 + Diisotetradecanoylphosphatidylethanolamine → 2 H+ + Diisotetradecanoylphosphatidylserine  (cytosol)

442. isopentadecanoyl-phosphatidylserine decarboxylase, EC 4.1.1.65
   CO2 + Diisopentadecanoylphosphatidylethanolamine → 2 H+ + Diisopentadecanoylphosphatidylserine  (cytosol)

443. anteisopentadecanoyl-phosphatidylserine decarboxylase, EC 4.1.1.65
   CO2 + Dianteisopentadecanoylphosphatidylethanolamine → 2 H+ + Dianteisopentadecanoylphosphatidylserine  (cytosol)

444. isohexadecanoyl-phosphatidylserine decarboxylase, EC 4.1.1.65
   CO2 + Diisohexadecanoylphosphatidylethanolamine → 2 H+ + Diisohexadecanoylphosphatidylserine  (cytosol)

445. isoheptadecanoyl-Diacylglycerol kinase, EC 2.7.1.107
   ATP + 1,2-Diisoheptadecanoyl-sn-glycerol → ADP + 1,2-diisoheptadecanoyl-sn-glycerol 3-phosphate  (cytosol)

446. anteisoheptadecanoyl-Diacylglycerol kinase, EC 2.7.1.107
   ATP + 1,2-Dianteisoheptadecanoyl-sn-glycerol → ADP + 1,2-dianteisoheptadecanoyl-sn-glycerol 3-phosphate  (cytosol)

447. isotetradecanoyl-Diacylglycerol kinase, EC 2.7.1.107
   ATP + 1,2-Diisotetradecanoyl-sn-glycerol → ADP + 1,2-diisotetradecanoyl-sn-glycerol 3-phosphate  (cytosol)

448. isopentadecanoyl-Diacylglycerol kinase, EC 2.7.1.107
   ATP + 1,2-Diisopentadecanoyl-sn-glycerol → ADP + 1,2-diisopentadecanoyl-sn-glycerol 3-phosphate  (cytosol)

449. anteisopentadecanoyl-Diacylglycerol kinase, EC 2.7.1.107
   ATP + 1,2-Dianteisopentadecanoyl-sn-glycerol → ADP + 1,2-dianteisopentadecanoyl-sn-glycerol 3-phosphate  (cytosol)

450. isohexadecanoyl-Diacylglycerol kinase, EC 2.7.1.107
   ATP + 1,2-Diisohexadecanoyl-sn-glycerol → ADP + 1,2-diisohexadecanoyl-sn-glycerol 3-phosphate  (cytosol)

451. palmitoyl-lipoteichoic acid synthesis (n=24), linked, unsubstituted, EC 2.7.8.12
   24 CDPglycerol + Diglucosyl-1,2 dipalmitoylglycerol → 24 CMP + Palmitoyllipoteichoic acid (n=24), linked, unsubstituted  (cytosol)

452. palmitoyl-lipoteichoic acid synthesis (n=24), linked, glucose substituted, EC 2.4.1.52
   24 UDP-glucose + Palmitoyllipoteichoic acid (n=24), linked, unsubstituted → 24 UDP + Palmitoyllipoteichoic acid (n=24), linked, glucose substituted  (cytosol)

453. myristoyl-lipoteichoic acid synthesis (n=24), linked, unsubstituted, EC 2.7.8.12
   24 CDPglycerol + Diglucosyl-1,2 dimyristoylglycerol → 24 CMP + Myristoyllipoteichoic acid (n=24), linked, unsubstituted  (cytosol)

454. myristoyl-lipoteichoic acid synthesis (n=24), linked, glucose substituted, EC 2.4.1.52
   24 UDP-glucose + Myristoyllipoteichoic acid (n=24), linked, unsubstituted → 24 UDP + Myristoyllipoteichoic acid (n=24), linked, glucose substituted  (cytosol)

455. stearoyl-lipoteichoic acid synthesis (n=24), linked, unsubstituted, EC 2.7.8.12
   24 CDPglycerol + Diglucosyl-1,2 distearoylglycerol → 24 CMP + Stearoyllipoteichoic acid (n=24), linked, unsubstituted  (cytosol)

456. stearoyl-lipoteichoic acid synthesis (n=24), linked, glucose substituted, EC 2.4.1.52
   24 UDP-glucose + Stearoyllipoteichoic acid (n=24), linked, unsubstituted → 24 UDP + Stearoyllipoteichoic acid (n=24), linked, glucose substituted  (cytosol)

457. isoheptadecanoyl-lipoteichoic acid synthesis (n=24), linked, unsubstituted, EC 2.7.8.12
   24 CDPglycerol + Diglucosyl-1,2 diisoheptadecanoylglycerol → 24 CMP + Isoheptadecanoyllipoteichoic acid (n=24), linked, unsubstituted  (cytosol)

458. isoheptadecanoyl-lipoteichoic acid synthesis (n=24), linked, glucose substituted, EC 2.4.1.52
   24 UDP-glucose + Isoheptadecanoyllipoteichoic acid (n=24), linked, unsubstituted → 24 UDP + Isoheptadecanoyllipoteichoic acid (n=24), linked, glucose substituted  (cytosol)

459. anteisoheptadecanoyl-lipoteichoic acid synthesis (n=24), linked, unsubstituted, EC 2.7.8.12
   24 CDPglycerol + Diglucosyl-1,2 dianteisoheptadecanoylglycerol → 24 CMP + Anteisoheptadecanoyllipoteichoic acid (n=24), linked, unsubstituted  (cytosol)

460. anteisoheptadecanoyl-lipoteichoic acid synthesis (n=24), linked, glucose substituted, EC 2.4.1.52
   24 UDP-glucose + Anteisoheptadecanoyllipoteichoic acid (n=24), linked, unsubstituted → 24 UDP + Anteisoheptadecanoyllipoteichoic acid (n=24), linked, glucose substituted  (cytosol)

461. isotetradecanoyl-lipoteichoic acid synthesis (n=24), linked, unsubstituted, EC 2.7.8.12
   24 CDPglycerol + Diglucosyl-1,2 diisotetradecanoylglycerol → 24 CMP + Isotetradecanoyllipoteichoic acid (n=24), linked, unsubstituted  (cytosol)

462. isotetradecanoyl-lipoteichoic acid synthesis (n=24), linked, glucose substituted, EC 2.4.1.52
   24 UDP-glucose + Isotetradecanoyllipoteichoic acid (n=24), linked, unsubstituted → 24 UDP + Isotetradecanoyllipoteichoic acid (n=24), linked, glucose substituted  (cytosol)

463. isopentadecanoyl-lipoteichoic acid synthesis (n=24), linked, unsubstituted, EC 2.7.8.12
   24 CDPglycerol + Diglucosyl-1,2 diisopentadecanoylglycerol → 24 CMP + Isopentadecanoyllipoteichoic acid (n=24), linked, unsubstituted  (cytosol)

464. isopentadecanoyl-lipoteichoic acid synthesis (n=24), linked, glucose substituted, EC 2.4.1.52
   24 UDP-glucose + Isopentadecanoyllipoteichoic acid (n=24), linked, unsubstituted → 24 UDP + Isopentadecanoyllipoteichoic acid (n=24), linked, glucose substituted  (cytosol)

465. anteisopentadecanoyl-lipoteichoic acid synthesis (n=24), linked, unsubstituted, EC 2.7.8.12
   24 CDPglycerol + Diglucosyl-1,2 dianteisopentadecanoylglycerol → 24 CMP + Anteisopentadecanoyllipoteichoic acid (n=24), linked, unsubstituted  (cytosol)

466. anteisopentadecanoyl-lipoteichoic acid synthesis (n=24), linked, glucose substituted, EC 2.4.1.52
   24 UDP-glucose + Anteisopentadecanoyllipoteichoic acid (n=24), linked, unsubstituted → 24 UDP + Anteisopentadecanoyllipoteichoic acid (n=24), linked, glucose substituted  (cytosol)

467. isohexadecanoyl-lipoteichoic acid synthesis (n=24), linked, unsubstituted, EC 2.7.8.12
   24 CDPglycerol + Diglucosyl-1,2 diisohexadecanoylglycerol → 24 CMP + Isohexadecanoyllipoteichoic acid (n=24), linked, unsubstituted  (cytosol)

468. isohexadecanoyl-lipoteichoic acid synthesis (n=24), linked, glucose substituted, EC 2.4.1.52
   24 UDP-glucose + Isohexadecanoyllipoteichoic acid (n=24), linked, unsubstituted → 24 UDP + Isohexadecanoyllipoteichoic acid (n=24), linked, glucose substituted  (cytosol)

469. fatty-acid--CoA ligase (Iso-C14:0), EC 6.2.1.3
   ATP + CoA + H+ + fa1 → PPi + AMP + Iso-C14:0 CoA  (cytosol)

470. fatty-acid--CoA ligase (anteiso-C15:0), EC 6.2.1.3
   ATP + CoA + H+ + fa4 → PPi + AMP + Anteiso-C15:0 CoA  (cytosol)

471. fatty-acid--CoA ligase (Iso-C15:0), EC 6.2.1.3
   ATP + CoA + H+ + fa3 → PPi + AMP + Iso-C15:0 CoA  (cytosol)

472. fatty-acid--CoA ligase (Iso-C16:0), EC 6.2.1.3
   ATP + CoA + H+ + fa6 → PPi + AMP + Iso-C16:0 CoA  (cytosol)

473. fatty-acid--CoA ligase (anteiso-C17:0), EC 6.2.1.3
   ATP + CoA + H+ + fa12 → PPi + AMP + Anteiso-C17:0 CoA  (cytosol)

474. fatty-acid--CoA ligase (Iso-C17:0), EC 6.2.1.3
   ATP + CoA + H+ + fa11 → PPi + AMP + Iso-C17:0 CoA  (cytosol)

475. S-Adenosyl-L-methionine:tRNA (uracil-5-)-methyltransferase, EC 2.1.1.35
   S-Adenosyl-L-methionine + tRNA uridine → S-Adenosyl-homocysteine + H+ + tRNA containing thymine  (cytosol)

476. S-Adenosyl-L-methionine:tRNA (guanine-N1-)-methyltransferase, EC 2.1.1.31
   S-Adenosyl-L-methionine + tRNA guanine → S-Adenosyl-homocysteine + H+ + tRNA containing N1-methylguanine  (cytosol)

477. S-Adenosyl-L-methionine:tRNA (guanine-N7-)-methyltransferase, EC 2.1.1.33
   S-Adenosyl-L-methionine + tRNA guanine → S-Adenosyl-homocysteine + tRNA containing N7-methylguanine  (cytosol)

478. rxn11599, EC 3.5.2.6
   H2O + Penicillin G → H+ + Benzylpenicilloic acid  (cytosol)

479. S-Adenosyl-L-methionine:tRNA (uracil-5-)-methyltransferase, EC 2.1.1.35
   S-Adenosyl-L-methionine + tRNA UpsiC → S-Adenosyl-homocysteine + H+ + tRNA TpsiC  (cytosol)

480. ferrochelatase
   Fe2+ + Protoporphyrin ⇌ Heme + 2 H+  (cytosol)

481. (3R)-3-Hydroxyacyl-CoA:NADP+ oxidoreductase, EC 1.1.1.36
   NADPH + H+ + 3-Oxodecanoyl-CoA ⇌ NADP + (R)-Hydroxydecanoyl-CoA  (cytosol)

482. (R)-Hydroxyacyl-CoA:NADP oxidoreductase, EC 1.1.1.36
   NADPH + H+ + 3-Oxododecanoyl-CoA ⇌ NADP + (R)-3-Hydroxydodecanoyl-CoA  (cytosol)

483. (3R)-3-Hydroxyacyl-CoA:NADP+ oxidoreductase, EC 1.1.1.36
   NADPH + H+ + 3-Oxotetradecanoyl-CoA ⇌ NADP + (R)-3-hydroxytetradecanoyl-coa  (cytosol)

484. (3R)-3-Hydroxyacyl-CoA:NADP+ oxidoreductase, EC 1.1.1.36
   NADPH + H+ + 3-Oxohexanoyl-CoA ⇌ NADP + (R)-Hydroxyhexanoyl-CoA  (cytosol)

485. (3R)-3-Hydroxyacyl-CoA:NADP+ oxidoreductase, EC 1.1.1.36
   NADPH + H+ + 3-Oxooctanoyl-CoA ⇌ NADP + (R)-Hydroxyoctanoyl-CoA  (cytosol)

486. adenine phosphoribosyltransferase, EC 2.4.2.7
   PPi + AICAR ⇌ PRPP + C04051  (cytosol)

487. 3-Hydroxybutyryl-CoA-hydratase
   H2O + Crotonyl-CoA ⇌ 3-Hydroxybutyryl-CoA  (cytosol)

488. 3-Hydroxybutyryl-CoA-reductase
   NAD + 3-Hydroxybutyryl-CoA ⇌ NADH + H+ + Acetoacetyl-CoA  (cytosol)

489. ferredoxin-NADP reductase, EC 1.18.1.2
   NADP + H+ + ferrodoxin (reduced form 4:2) ⇌ NADPH + ferrodoxin (oxidized form 4:2)  (cytosol)

490. proline oxidase, EC 1.5.1.2
   L-Proline + Ubiquinone-8 → H+ + 1-Pyrroline-5-carboxylate + Ubiquinol-8  (cytosol)

491. Spermidine dehydrogenase
   4-Aminobutanal + 1,3-Propanediamine + FADH2 → H2O + FAD + Spermidine  (cytosol)

492. Peptidoglycan subunit synthesis
   2 Undecaprenyl-diphospho-N-acetylmuramoyl--N-acetylglucosamine-L-ala-D-glu-meso-2-6-diaminopimeloyl-D-ala-D-ala → 2 H+ + 2 Bactoprenyl diphosphate + two linked disacharide pentapeptide murein units (uncrosslinked, middle of chain)  (cytosol)

493. ATP:N-acetyl-D-hexosamine 1-phosphotransferase, EC 2.7.1.162
   ATP + N-Acetyl-D-hexosamine ⇌ ADP + N-Acetyl-alpha-D-hexosamine 1-phosphate  (cytosol)

494. [enzyme]-S-sulfanylcysteine:tRNA-uridine sulfurtransferase(ATP-hydrolysing), EC 2.8.1.4
   ATP + tRNA uridine + C15812 ⇌ PPi + AMP + C15811 + tRNA containing s2U  (cytosol)

495. ATP:[protein]-L-tyrosine O-phosphotransferase (receptor-type), EC 2.7.10.1, 2.7.10.2, 2.7.12.1, 2.7.12.2
   ATP + Protein tyrosine → ADP + Protein tyrosine phosphate  (cytosol)

496. Protein-tyrosine-phosphate phosphohydrolase, EC 3.1.3.48
   H2O + Protein tyrosine phosphate → Phosphate + H+ + Protein tyrosine  (cytosol)

497. Alditol:NAD+ 1-oxidoreductase, EC 1.1.1.21
   NADH + H+ + Aldose → NAD + Alditol  (cytosol)

498. Alditol:NADP+ 1-oxidoreductase, EC 1.1.1.21
   NADP + Alditol ⇌ NADPH + H+ + Aldose  (cytosol)